L-leucine biosynthesis in Rhodonellum psychrophilum GCM71 = DSM 17998

Class: Amino-acid biosynthesis. Proteins placed by automatic annotation (unreviewed entries).

Sub-pathway: L-leucine from 3-methyl-2-oxobutanoate
Step 1 of 4: 2-isopropylmalate synthase (EC 2.3.3.13). Genes: leuA (P872_12795, U5BXK1)
  3-methyl-2-oxobutanoate + acetyl-CoA + H2O = (2S)-2-isopropylmalate + CoA + H(+) [RHEA:21524]
Step 2 of 4: 3-isopropylmalate dehydratase (EC 4.2.1.33). Genes: leuC (P872_12800, U5BRX6), P872_12805 (U5BSZ6)
  (2R,3S)-3-isopropylmalate = (2S)-2-isopropylmalate [RHEA:32287]
Step 3 of 4: 3-isopropylmalate dehydrogenase (EC 1.1.1.85). Genes: leuB (P872_12815, U5BVM8)
  (2R,3S)-3-isopropylmalate + NAD(+) = 4-methyl-2-oxopentanoate + CO2 + NADH [RHEA:32271]
Step 4 of 4: branched-chain-amino-acid transaminase (EC 2.6.1.42). Genes: P872_18050 (U5C0I3)
  L-isoleucine + 2-oxoglutarate = (S)-3-methyl-2-oxopentanoate + L-glutamate [RHEA:24801]
  L-valine + 2-oxoglutarate = 3-methyl-2-oxobutanoate + L-glutamate [RHEA:24813]
  L-leucine + 2-oxoglutarate = 4-methyl-2-oxopentanoate + L-glutamate [RHEA:18321]
